Coenzyme metabolism > chlorophyll metabolism > chlorophyll biosynthesis > magnesium-chelatase complex
Tarenaya hassleriana, MapMan bin assignment (PLAZA 5.0)

Identifier: 7.13.1.1
Parent bin: Coenzyme metabolism > chlorophyll metabolism > chlorophyll biosynthesis
Child terms with annotated genes: Coenzyme metabolism > chlorophyll metabolism > chlorophyll biosynthesis > magnesium-chelatase complex > component CHLD (1); Coenzyme metabolism > chlorophyll metabolism > chlorophyll biosynthesis > magnesium-chelatase complex > component CHLH (1); Coenzyme metabolism > chlorophyll metabolism > chlorophyll biosynthesis > magnesium-chelatase complex > component CHLI (2); Coenzyme metabolism > chlorophyll metabolism > chlorophyll biosynthesis > magnesium-chelatase complex > accessory component GUN4 (2)

Coenzyme metabolism > chlorophyll metabolism > chlorophyll biosynthesis > magnesium-chelatase complex > component CHLD (1):
- THA.LOC104826486

Coenzyme metabolism > chlorophyll metabolism > chlorophyll biosynthesis > magnesium-chelatase complex > component CHLH (1):
- THA.LOC104827316

Coenzyme metabolism > chlorophyll metabolism > chlorophyll biosynthesis > magnesium-chelatase complex > component CHLI (2):
- THA.LOC104806148
- THA.LOC104814243

Coenzyme metabolism > chlorophyll metabolism > chlorophyll biosynthesis > magnesium-chelatase complex > accessory component GUN4 (2):
- THA.LOC104802307
- THA.LOC104803695
